# Amino acid metabolism > glutamate group amino acid biosynthesis > histidine > histidinol-phosphate aminotransferase

Organism: Solanum lycopersicum
Source: MapMan bin assignment (MapMan store resource 539)

Genes assigned to this bin (1):
- LOC101260925 (histidinol-phosphate aminotransferase, chloroplastic)

Identifier: 4.1.2.7
Parent bin: Amino acid metabolism > glutamate group amino acid biosynthesis > histidine
